A KEGG organism pathway
Organism: Sciurus carolinensis (gray squirrel) (Eukaryotes > Animals > Mammals > Rodents)
Genes are placed on KEGG's reference pathway by orthology. The organism may not use every step.

Interactions and regulation (reference wiring, genes placed by orthology)
* Key: -> activation, -| inhibition, => induced expression, =| repressed expression, --- binding, -+- dissociation, ..> indirect effect, -/- lost interaction, ... state change.
* Shh -| Ptch1
* Tp53 -/- Cdkn1a; Gadd45g/Gadd45b/Gadd45a; Bax; Bak1/124974602 [BAK]/124988289 [BAK]; Ddb2; Polk
* Smo -> Sufu
* Sufu -/- Gli2/Gli3
* Gli2/Gli3 => Bmp2/Bmp4; Hhip; Ptch1/Ptch2; Wnt2b group (Wnt2b, Wnt2, Wnt3a, Wnt3, Wnt4, Wnt5a, Wnt5b, Wnt6, Wnt7a, Wnt7b, Wnt8b, Wnt8a, Wnt9a, Wnt9b, Wnt10a, Wnt10b, Wnt11, Wnt16, Wnt1)
* Wnt2b group -> Fzd2 group (Fzd2, Fzd3, Fzd4, Fzd8, Fzd5, Fzd6, Fzd7, Fzd1, Fzd9, Fzd10)
* Fzd2 group -> Dvl1/Dvl2/Dvl3
* Dvl1/Dvl2/Dvl3 -| Gsk3b
* Gsk3b -| Ctnnb1
* Ctnnb1 -> Tcf7 group (Tcf7, Tcf7l1, Tcf7l2, Lef1)
* Kif7 --- Sufu

Genes
* Wnt2b (124987877): wingless-type MMTV integration site family, member 2 [K00182]
* Wnt2 (124990144): wingless-type MMTV integration site family, member 2 [K00182]
* Wnt3a (124975085): wingless-type MMTV integration site family, member 3 [K00312]
* Wnt3 (124978881): wingless-type MMTV integration site family, member 3 [K00312]
* Wnt4 (124994115): wingless-type MMTV integration site family, member 4 [K00408]
* Wnt5a (124969304): wingless-type MMTV integration site family, member 5 [K00444]
* Wnt5b (124983449): wingless-type MMTV integration site family, member 5 [K00444]
* Wnt6 (124981136): wingless-type MMTV integration site family, member 6 [K00445]
* Wnt7a (124971065): wingless-type MMTV integration site family, member 7 [K00572]
* Wnt7b (124983640): wingless-type MMTV integration site family, member 7 [K00572]
* Wnt8b (124985494): wingless-type MMTV integration site family, member 8 [K00714]
* Wnt8a (124987547): wingless-type MMTV integration site family, member 8 [K00714]
* Wnt9a (124975097): wingless-type MMTV integration site family, member 9 [K01064]
* Wnt9b (124979888): wingless-type MMTV integration site family, member 9 [K01064]
* Wnt10a (124981135): wingless-type MMTV integration site family, member 10 [K01357]
* Wnt10b (124983510): wingless-type MMTV integration site family, member 10 [K01357]
* Wnt11 (124960559): wingless-type MMTV integration site family, member 11 [K01384]
* Wnt16 (124990121): wingless-type MMTV integration site family, member 16 [K01558]
* Apc2 (124967865): adenomatous polyposis coli protein 2-like isoform X1 [K02085]
* Apc (124986583): adenomatous polyposis coli protein isoform X1 [K02085]
* Ctnnb1 (124969493): catenin beta 1 [K02105]
* Axin1 (124970513): axin-1 isoform X1 [K02157]
* Bax (124966672): apoptosis regulator BAX [K02159]
* Fzd2 (124980045): frizzled 2 [K02235]
* Fzd3 (124983712): frizzled 3 [K02329]
* Dvl1 (124961693): segment polarity protein dishevelled [K02353]
* Dvl2 (124981030): segment polarity protein dishevelled [K02353]
* Dvl3 (124993254): segment polarity protein dishevelled [K02353]
* Fzd4 (124959741): frizzled 4 [K02354]
* Fzd8 (124962109): frizzled 5/8 [K02375]
* Fzd5 (124979128): frizzled 5/8 [K02375]
* Fzd6 (124962453): frizzled 6 [K02376]
* Fzd7 (124980367): frizzled 1/7 [K02432]
* Fzd1 (124991618): frizzled 1/7 [K02432]
* Tcf7 (124986637): transcription factor 7 [K02620]
* Fzd9 (124970452): frizzled 9/10 [K02842]
* Fzd10 (124990891): frizzled 9/10 [K02842]
* Gsk3b (124992642): LOW QUALITY PROTEIN: glycogen synthase kinase-3 beta-like [K03083; EC 2.7.11.26]
* Wnt1 (124981913): wingless-type MMTV integration site family, member 1 [K03209]
* Polk (124986876): DNA polymerase kappa-like isoform X1 [K03511; EC 2.7.7.7]
* Axin2 (124980732): axin-2 isoform X1 [K04385]
* Gadd45g (124965544): growth arrest and DNA damage-inducible protein GADD45 gamma [K04402]
* Gadd45b (124968653): growth arrest and DNA damage-inducible protein GADD45 beta isoform X1 [K04402]
* Gadd45a (124987492): growth arrest and DNA damage-inducible protein GADD45 alpha [K04402]
* Tp53 (124980281): cellular tumor antigen p53 [K04451]
* Tcf7l1 (124963199): transcription factor 7-like 1 [K04490]
* Tcf7l2 (124984748): transcription factor 7-like 2 [K04491]
* Lef1 (124994528): lymphoid enhancer-binding factor 1 [K04492]
* Bmp4 (124976922): bone morphogenetic protein 4 [K04662]
* Ptch1 (124965298): patched 1 [K06225]
* Smo (124991730): smoothened [K06226]
* Sufu (124984877): suppressor of fused [K06229]
* Gli3 (124991761): transcriptional activator GLI3 [K06230]
* Hhip (124994478): hedgehog-interacting protein isoform X1 [K06231]
* Cdkn1a (124989493): cyclin-dependent kinase inhibitor 1A [K06625]
* Ddb2 (124960240): DNA damage-binding protein 2 [K10140]
* Ptch2 (124978948): patched 2 [K11101]
* Shh (124991984): sonic hedgehog protein isoform X1 [K11988]
* 124974602: bcl-2 homologous antagonist/killer-like [K14021]
* 124988289: bcl-2 homologous antagonist/killer-like [K14021]
* Bak1 (124988679): bcl-2 homologous antagonist/killer [K14021]
* Gli2 (124981379): zinc finger protein GLI2 [K16798]
* Kif7 (124976887): kinesin family member 7 [K18806]
* Bmp2 (124978309): bone morphogenetic protein 2 [K21283]

This pathway is Basal cell carcinoma - Sciurus carolinensis (gray squirrel).
KEGG pathway ncar05217
Class: Human Diseases > Cancer: specific types

Cancer of the skin is the most common cancer in Caucasians and basal cell carcinomas (BCC) account for 90% of all skin cancers. The vast majority of BCC cases are sporadic, though there is a rare familial syndrome basal cell nevus syndrome (BCNS, or Gorlin syndrome) that predisposes to development of BCC. In addition, there is strong epidemiological and genetic evidence that demonstrates UV exposure as a risk factor of prime importance. The development of basal cell carcinoma is associated with constitutive activation of sonic hedgehog signaling. The mutations in SMOH, PTCH1, and SHH in BCCs result in continuous activation of target genes. At a cellular level, sonic hedgehog signaling promotes cell proliferation. Mutations in TP53 are also found with high frequency (>50%) in sporadic BCC.
